# Glyoxylate and dicarboxylate metabolism - Aeromicrobium senzhongii
KEGG pathway asez00630
Organism: Aeromicrobium senzhongii (Prokaryotes > Bacteria > Actinomycetota > Aeromicrobium)
Derived from the reference map by orthology, which does not show that the pathway is active here.
Class: Metabolism > Carbohydrate metabolism

Propanoyl-CoA metabolism, propanoyl-CoA => succinyl-CoA (module M00741, complete in this genome):
Step 1: Propanoyl-CoA => (S)-Methylmalonyl-CoA. ATP + Propanoyl-CoA + HCO3- <=> ADP + Orthophosphate + (S)-Methylmalonyl-CoA (R01859, EC 6.4.1.3). Catalysed by acetyl-CoA/propionyl-CoA/long-chain acyl-CoA carboxylase, biotin carboxylase, biotin carboxyl carrier protein: H9L21_12575; acetyl-CoA/propionyl-CoA carboxylase carboxyl transferase subunit: H9L21_12315; propionyl-CoA/long-chain acyl-CoA carboxylase carboxyl transferase subunit: H9L21_12530; acyl-CoA carboxylase epsilon subunit: H9L21_12535.
Step 2: (S)-Methylmalonyl-CoA => (R)-Methylmalonyl-CoA. (R)-Methylmalonyl-CoA <=> (S)-Methylmalonyl-CoA (R02765, EC 5.1.99.1). Catalysed by methylmalonyl-CoA/ethylmalonyl-CoA epimerase: mce (H9L21_10345).
Step 3: (R)-Methylmalonyl-CoA <=> Succinyl-CoA (R00833, EC 5.4.99.2). Catalysed by methylmalonyl-CoA mutase: scpA (H9L21_13065), H9L21_13070.

Ethylmalonyl pathway (module M00373, partly present):
Step 1: Acetyl-CoA => Acetoacetyl-CoA. 2 Acetyl-CoA <=> CoA + Acetoacetyl-CoA (R00238, EC 2.3.1.9). Catalysed by acetyl-CoA C-acetyltransferase: H9L21_12355, H9L21_14670, H9L21_02625, H9L21_02780, H9L21_02790, H9L21_08720, H9L21_10335, H9L21_11715.
Step 2: Acetoacetyl-CoA => (R)-3-Hydroxybutanoyl-CoA. Reaction R01977. No gene is listed for this step.
Step 3: (R)-3-Hydroxybutanoyl-CoA => Crotonoyl-CoA. Reaction R03027. No gene is listed for this step.
Step 4: Crotonoyl-CoA => (2S)-Ethylmalonyl-CoA. Reaction R09291. No gene is listed for this step.
Step 5: (2S)-Ethylmalonyl-CoA <=> (2R)-Ethylmalonyl-CoA (R09979, EC 5.1.99.1). Catalysed by methylmalonyl-CoA/ethylmalonyl-CoA epimerase: mce.
Step 6: (2R)-Ethylmalonyl-CoA <=> (2S)-Methylsuccinyl-CoA (R09292, EC 5.4.99.63). Catalysed by ethylmalonyl-CoA mutase: H9L21_10400.
Step 7: (2S)-Methylsuccinyl-CoA => 2-Methylfumaryl-CoA. Reaction R09293. No gene is listed for this step.
Step 8: 2-Methylfumaryl-CoA => L-erythro-3-Methylmalyl-CoA. L-erythro-3-Methylmalyl-CoA <=> 2-Methylfumaryl-CoA + H2O (R05076, EC 4.2.1.148). Catalysed by 2-methylfumaryl-CoA hydratase: H9L21_11640.
Step 9: L-erythro-3-Methylmalyl-CoA => Propanoyl-CoA + Glyoxylate. Propanoyl-CoA + Glyoxylate <=> L-erythro-3-Methylmalyl-CoA (R00934, EC 4.1.3.24). Catalysed by malyl-CoA/(S)-citramalyl-CoA lyase: H9L21_04165.
Step 10: Glyoxylate <=> L-Malyl-CoA. L-Malyl-CoA <=> Acetyl-CoA + Glyoxylate (R00473, EC 4.1.3.24). Catalysed by malyl-CoA/(S)-citramalyl-CoA lyase: H9L21_04165.
Step 11: L-Malyl-CoA => (S)-Malate. Reaction R10612. No gene is listed for this step.
Step 12: From the product of step 9: Propanoyl-CoA => (S)-Methylmalonyl-CoA. Reaction R01859 (H9L21_12575, H9L21_12315, H9L21_12530, H9L21_12535), as in step 1 of module M00741.
Step 13: (S)-Methylmalonyl-CoA => (R)-Methylmalonyl-CoA. Reaction R02765 (mce), as in step 2 of module M00741.
Step 14: (R)-Methylmalonyl-CoA => Succinyl-CoA. Reaction R00833 (scpA, H9L21_13070), as in step 3 of module M00741.

Glyoxylate cycle (module M00012, partly present):
Step 1: Acetyl-CoA + Oxaloacetate <=> Citrate. Citrate + CoA <=> Acetyl-CoA + H2O + Oxaloacetate (R00351, EC 2.3.3.1). Catalysed by citrate synthase: H9L21_13030, H9L21_02920.
Step 2: Citrate <=> cis-Aconitate. Citrate <=> cis-Aconitate + H2O (R01325, EC 4.2.1.3). Catalysed by aconitate hydratase: acnA (H9L21_08755).
Step 3: cis-Aconitate <=> Isocitrate. Isocitrate <=> cis-Aconitate + H2O (R01900, EC 4.2.1.3). Catalysed by aconitate hydratase: acnA.
Step 4: Isocitrate => Glyoxylate. Reaction R00479. No gene is listed for this step.
Step 5: Acetyl-CoA + Glyoxylate => (S)-Malate. Reaction R00473 (H9L21_04165), as in step 10 of module M00373. Then: L-Malyl-CoA + H2O <=> (S)-Malate + CoA (R10612). No gene is listed for this reaction.
Step 6: (S)-Malate <=> Oxaloacetate. (S)-Malate + NAD+ <=> Oxaloacetate + NADH + H+ (R00342, EC 1.1.1.37). Catalysed by malate dehydrogenase: H9L21_12935.

Further reactions:
2-Phosphoglycolate => Glycolate. 2-Phosphoglycolate + H2O <=> Glycolate + Orthophosphate (R01334, EC 3.1.3.18). Catalysed by phosphoglycolate phosphatase: H9L21_00600.
Hydrogen peroxide => Oxygen. 2 Hydrogen peroxide <=> Oxygen + 2 H2O (R00009, EC 1.11.1.6). Catalysed by catalase: H9L21_11050.
Glycine => L-Serine. 5,10-Methylenetetrahydrofolate + Glycine + H2O <=> Tetrahydrofolate + L-Serine (R00945, EC 2.1.2.1). Catalysed by glycine hydroxymethyltransferase: H9L21_00205.
Glycine => Ammonia. Glycine + Tetrahydrofolate + NAD+ <=> 5,10-Methylenetetrahydrofolate + Ammonia + CO2 + NADH + H+ (R01221, EC 1.4.1.27). Catalysed by glycine cleavage system P protein (glycine dehydrogenase): gcvP (H9L21_07845); dihydrolipoyl dehydrogenase: lpdA (H9L21_05735); glycine cleavage system T protein (aminomethyltransferase): gcvT (H9L21_05755); glycine cleavage system H protein: gcvH (H9L21_07820).
2-Oxoglutarate + Glyoxylate => 2-Hydroxy-3-oxoadipate. 2-Hydroxy-3-oxoadipate + CO2 <=> 2-Oxoglutarate + Glyoxylate (R00474, EC 2.2.1.5). Catalysed by multifunctional 2-oxoglutarate metabolism enzyme: H9L21_10605.
L-Glutamate => L-Glutamine. ATP + L-Glutamate + Ammonia <=> ADP + Orthophosphate + L-Glutamine (R00253, EC 6.3.1.2). Catalysed by glutamine synthetase: glnT (H9L21_01685), H9L21_05525, glnA (H9L21_05675).
D-Glycerate => 2-Phospho-D-glycerate. D-Glycerate + ATP <=> 2-Phospho-D-glycerate + ADP (R08572, EC 2.7.1.165). Catalysed by glycerate 2-kinase: H9L21_05810.
Acetate => Acetyl-CoA. ATP + Acetate + CoA <=> AMP + Diphosphate + Acetyl-CoA (R00235, EC 6.2.1.1). Catalysed by acetyl-CoA synthetase: acs (H9L21_00445), H9L21_11730.
N-Formylderivatives => Formate. 10-Formyltetrahydrofolate + H2O <=> Formate + Tetrahydrofolate (R00944, EC 3.5.1.10). Catalysed by formyltetrahydrofolate deformylase: purU (H9L21_13260).

Modules complete in this genome:
Propanoyl-CoA metabolism, propanoyl-CoA => succinyl-CoA (M00741)
Glycine cleavage system (M00621)
